One carbon pool by folate - Planococcus dechangensis
KEGG pathway pdec00670
Organism: Planococcus dechangensis (Prokaryotes > Bacteria > Bacilli > Planococcus)
Genes are placed on KEGG's reference pathway by orthology. The organism may not use every step.
Class: Metabolism > Metabolism of cofactors and vitamins

C1-unit interconversion, prokaryotes (module M00140, complete in this genome)
Step 1: Tetrahydrofolate <=> 5,10-Methylenetetrahydrofolate. 5,10-Methylenetetrahydrofolate + Glycine + H2O <=> Tetrahydrofolate + L-Serine (R00945, EC 2.1.2.1). Catalysed by glycine hydroxymethyltransferase: H1Q58_13155.
Step 2: 5,10-Methylenetetrahydrofolate <=> 5,10-Methenyltetrahydrofolate. 5,10-Methylenetetrahydrofolate + NADP+ <=> 5,10-Methenyltetrahydrofolate + NADPH (R01220, EC 1.5.1.5). Catalysed by methylenetetrahydrofolate dehydrogenase (NADP+) / methenyltetrahydrofolate cyclohydrolase: folD (H1Q58_07710).
Step 3: 5,10-Methenyltetrahydrofolate <=> 10-Formyltetrahydrofolate. 5,10-Methenyltetrahydrofolate + H2O <=> 10-Formyltetrahydrofolate + H+ (R01655, EC 3.5.4.9). Catalysed by methylenetetrahydrofolate dehydrogenase (NADP+) / methenyltetrahydrofolate cyclohydrolase: folD.
Step 4: 10-Formyltetrahydrofolate <=> Tetrahydrofolate. Tetrahydrofolate + Formate + ATP <=> ADP + Orthophosphate + 10-Formyltetrahydrofolate (R00943, EC 6.3.4.3). Catalysed by formate--tetrahydrofolate ligase: H1Q58_01630.

Further reactions
- L-Cystathionine => L-Cysteine. L-Cystathionine + H2O <=> L-Cysteine + Ammonia + 2-Oxobutanoate (R01001, EC 4.4.1.1). Catalysed by cystathionine gamma-lyase / homocysteine desulfhydrase: H1Q58_13505.
- L-Methionine => S-Adenosyl-L-methionine. Orthophosphate + Diphosphate + S-Adenosyl-L-methionine <=> ATP + L-Methionine + H2O (R00177, EC 2.5.1.6). Catalysed by S-adenosylmethionine synthetase: H1Q58_06205.
- 5-Methyltetrahydrofolate <=> Tetrahydrofolate. 5-Methyltetrahydrofolate + L-Homocysteine <=> Tetrahydrofolate + L-Methionine (R00946, EC 2.1.1.13). Catalysed by 5-methyltetrahydrofolate--homocysteine methyltransferase: metH (H1Q58_03060); methionine synthase / methylenetetrahydrofolate reductase (NADH): H1Q58_03055.
- Tetrahydrofolate <=> 5,10-Methylenetetrahydrofolate. [Protein]-S8-aminomethyldihydrolipoyllysine + Tetrahydrofolate <=> Dihydrolipoylprotein + 5,10-Methylenetetrahydrofolate + Ammonia (R04125, EC 2.1.2.10). Catalysed by glycine cleavage system T protein (aminomethyltransferase): gcvT (H1Q58_07650).
- 5,10-Methylenetetrahydrofolate <=> Dihydrofolate. dUMP + 5,10-Methylenetetrahydrofolate <=> Dihydrofolate + dTMP (R02101, EC 2.1.1.45). Catalysed by thymidylate synthase: H1Q58_08960.
- Dihydrofolate <=> Tetrahydrofolate. Tetrahydrofolate + NAD+ <=> Dihydrofolate + NADH + H+ (R00936, EC 1.5.1.3). Catalysed by dihydrofolate reductase: H1Q58_08955.
- Dihydrofolate <=> Tetrahydrofolate. Tetrahydrofolate + NADP+ <=> Dihydrofolate + NADPH + H+ (R00939, EC 1.5.1.3). Catalysed by dihydrofolate reductase: H1Q58_08955.
- 5,10-Methylenetetrahydrofolate => 5-Methyltetrahydrofolate. 5-Methyltetrahydrofolate + NAD+ <=> 5,10-Methylenetetrahydrofolate + NADH + H+ (R07168, EC 1.5.1.54). Catalysed by methionine synthase / methylenetetrahydrofolate reductase (NADH): H1Q58_03055.
- 5,10-Methenyltetrahydrofolate => Folinic acid. Folinic acid <=> 5,10-Methenyltetrahydrofolate + H2O (R02300, EC 2.1.2.10). Catalysed by glycine cleavage system T protein (aminomethyltransferase): gcvT.
- Folinic acid => 5,10-Methenyltetrahydrofolate. ATP + Folinic acid + H+ <=> ADP + Orthophosphate + 5,10-Methenyltetrahydrofolate (R02301, EC 6.3.3.2). Catalysed by 5-formyltetrahydrofolate cyclo-ligase: H1Q58_07585.
- 5,10-Methenyltetrahydrofolate => Tetrahydrofolate. 5'-Phosphoribosylglycinamide + 5,10-Methenyltetrahydrofolate + H2O <=> 5'-Phosphoribosyl-N-formylglycinamide + Tetrahydrofolate (R04326, EC 2.1.2.2). Catalysed by phosphoribosylglycinamide formyltransferase 1: purN (H1Q58_04665).
- 10-Formyltetrahydrofolate <=> Tetrahydrofolate. 10-Formyltetrahydrofolate + 5'-Phosphoribosylglycinamide <=> Tetrahydrofolate + 5'-Phosphoribosyl-N-formylglycinamide (R04325, EC 2.1.2.2). Catalysed by phosphoribosylglycinamide formyltransferase 1: purN.
- 10-Formyltetrahydrofolate <=> Tetrahydrofolate. 10-Formyltetrahydrofolate + 1-(5'-Phosphoribosyl)-5-amino-4-imidazolecarboxamide <=> Tetrahydrofolate + 1-(5'-Phosphoribosyl)-5-formamido-4-imidazolecarboxamide (R04560, EC 2.1.2.3). Catalysed by phosphoribosylaminoimidazolecarboxamide formyltransferase / IMP cyclohydrolase: purH (H1Q58_04670).
- Folate => Tetrahydrofolate. Tetrahydrofolate + 2 NAD+ <=> Folate + 2 NADH + 2 H+ (R00937, EC 1.5.1.3). Catalysed by dihydrofolate reductase: H1Q58_08955.
- Folate => Tetrahydrofolate. Tetrahydrofolate + 2 NADP+ <=> Folate + 2 NADPH + 2 H+ (R00940, EC 1.5.1.3). Catalysed by dihydrofolate reductase: H1Q58_08955.
- Folate <=> Dihydrofolate. Dihydrofolate + NAD+ <=> Folate + NADH + H+ (R02235, EC 1.5.1.3). Catalysed by dihydrofolate reductase: H1Q58_08955.
- Folate <=> Dihydrofolate. Dihydrofolate + NADP+ <=> Folate + NADPH + H+ (R02236, EC 1.5.1.3). Catalysed by dihydrofolate reductase: H1Q58_08955.

Other genes on the map
- gcvPA (H1Q58_07655): aminomethyl-transferring glycine dehydrogenase subunit GcvPA [K00282; EC 1.4.4.2]
- gcvPB (H1Q58_07660): aminomethyl-transferring glycine dehydrogenase subunit GcvPB [K00283; EC 1.4.4.2]
- lpdA (H1Q58_07785): dihydrolipoyl dehydrogenase [K00382; EC 1.8.1.4]
- lpdA (H1Q58_07950): dihydrolipoyl dehydrogenase [K00382; EC 1.8.1.4]
- lpdA (H1Q58_10605): dihydrolipoyl dehydrogenase [K00382; EC 1.8.1.4]
- gcvH (H1Q58_05725): glycine cleavage system protein GcvH [K02437]

Modules complete in this genome
- Tetrahydrofolate biosynthesis, GTP => THF (M00126)
- C1-unit interconversion, prokaryotes (M00140)
- Glycine cleavage system (M00621)
